Pathway: RNA polymerase - Vigna umbellata (ricebean)
KEGG pathway vum03020
Organism: Vigna umbellata (ricebean) (Eukaryotes > Plants > Eudicots > Pea family)
Genes are placed on KEGG's reference pathway by orthology. The organism may not use every step.
Only part of this genome's gene assignments is listed here.
Class: Genetic Information Processing > Transcription

Genes:
* NRPA1 (124830666): DNA-directed RNA polymerase I subunit 1 isoform X1 [K02999; EC 2.7.7.6]
* 124843406: DNA-directed RNA polymerase I subunit RPA12 [K03000]
* 124829956: DNA-directed RNA polymerase I subunit RPA49 [K03005]
* NRPB1 (124848331): DNA-directed RNA polymerase II subunit RPB1 [K03006; EC 2.7.7.6]
* NRPB11 (124828040): DNA-directed RNA polymerase II subunit RPB11 [K03008]
* NRPB12 (124848092): DNA-directed RNA polymerases I, II, and III subunit RPABC4 [K03009]
* 124839296: DNA-directed RNA polymerase II subunit RPB2-like [K03010; EC 2.7.7.6]
* 124842480: DNA-directed RNA polymerase II subunit RPB2 [K03010; EC 2.7.7.6]
* 124830226: DNA-directed RNA polymerase II subunit RPB3 [K03011]
* 124848619: DNA-directed RNA polymerase II subunit RPB4 [K03012]
* LOC124832483 (124832483): DNA-directed RNA polymerases I, II, and III subunit RPABC2 [K03014]
* LOC124832742 (124832742): DNA-directed RNA polymerases I, II, and III subunit RPABC2 [K03014]
* NRPC1 (124843723): DNA-directed RNA polymerase III subunit 1 [K03018; EC 2.7.7.6]
* 124845572: DNA-directed RNA polymerase III subunit RPC11 [K03019]
* RPC14 (124831786): DNA-directed RNA polymerases I and III subunit RPAC2 [K03020]
* NRPC2 (124836037): DNA-directed RNA polymerase III subunit 2 isoform X1 [K03021; EC 2.7.7.6]
* LOC124822705 (124822705): DNA-directed RNA polymerase III subunit RPC8 [K03022]
* LOC124828088 (124828088): DNA-directed RNA polymerase III subunit RPC8 [K03022]
* 124833223: DNA-directed RNA polymerase III subunit RPC7 [K03024]
* 124837466: DNA-directed RNA polymerases I and III subunit RPAC1 [K03027]
* 124840530: LOW QUALITY PROTEIN: DNA-directed RNA polymerase subunit alpha-like [K03040; EC 2.7.7.6]
* 124847909: DNA-directed RNA polymerase subunit beta [K03043; EC 2.7.7.6]
* 124847667: LOW QUALITY PROTEIN: DNA-directed RNA polymerase subunit beta''-like [K03046; EC 2.7.7.6]
* 124827483: DNA-directed RNA polymerase IV subunit 1 isoform X1 [K16250; EC 2.7.7.6]
* 124823915: DNA-directed RNA polymerase V subunit 1 [K16251; EC 2.7.7.6]
* 124840091: LOW QUALITY PROTEIN: DNA-directed RNA polymerases IV and V subunit 2-like [K16252; EC 2.7.7.6]
* 124830916: DNA-directed RNA polymerase IV and V subunit 7 [K16253]
